# Chromatin organisation > DNA methylation > RNA-independent DNA methylation > BRAT1-BRP1 anti-silencing regulator complex > component BRP1

Organism: Cucumis sativus L.
Source: MapMan bin assignment (PLAZA 5.0)

Genes assigned to this bin (1):
- CsaV3_3G019540

Identifier: 12.5.2.6.2
Parent bin: Chromatin organisation > DNA methylation > RNA-independent DNA methylation > BRAT1-BRP1 anti-silencing regulator complex
